Organism: Homo sapiens
Category: Metabolic

## Summary
(2E)-Undec-2-enedioylcarnitine is an acylcarnitine. The general role of acylcarnitines is to transport acyl-groups, organic acids and fatty acids, from the cytoplasm into the mitochondria so that they can be broken down to produce energy. As part of this process, (2E)-undec-2-enedioic acid is first transported into the cell via the long-chain fatty acid transport protein 1 (FATP1). Once inside the cell it undergoes a reaction to form an acyl-CoA derivative called (2E)-undec-2-enedioyl-CoA. This reaction is facilitated by the long-chain fatty-acid CoA ligase 1 protein, which adds a CoA moiety to appropriate acyl groups. Many acyl-CoA groups will then further react with other zwitterionic compounds such as carnitine (to form acylcarnitines) and amino acids (to form acyl amides). The carnitine needed to form acylcarnitines inside the cell is transported into the cell by the organic cation/carnitine transporter 2. In forming an acylcarnitine derivative, (2E)-undec-2-enedioyl-CoA reacts with L-carnitine to form (2E)-undec-2-enedioylcarnitine. This reaction is catalyzed by carnitine O-palmitoyltransferase. This enzyme resides in the mitochondrial outer membrane. While this reaction takes place, the (2E)-undec-2-enedioylcarnitine is moved into the mitochondrial intermembrane space. Following the reaction, the newly synthesized acylcarnitine is transported into the mitochondrial matrix by a mitochondrial carnitine/acylcarnitine carrier protein found in the mitochondrial inner membrane. Once in the matrix, (2E)-undec-2-enedioylcarnitine can react with the carnitine O-palmitoyltransferase 2 enzyme found in the mitochondrial inner membrane to once again form (2E)-undec-2-enedioyl-CoA and L-carnitine. (2E)-Undec-2-enedioyl-CoA then enters into the mitochondrial beta-oxidation pathway to form aceytl-CoA. Acetyl-CoA can go on to enter the TCA cycle, or it can react with L-carnitine to form L-acetylcarnitine in a reaction catalyzed by Carnitine O-acetyltransferase. This reaction can occur in both directions, and L-acetylcarnitine and CoA can react to form acetyl-CoA and L-carnitine in certain circumstances. Finally, acetyl-CoA in the cytosol can be catalyzed by acetyl-CoA carboxylase 1 to form malonyl-CoA, which inhibits the action of carnitine O-palmitoyltransferase 1, thereby preventing (2E)-undec-2-enedioylcarnitine from forming and thereby preventing it from being transported into the mitochondria.

## Proteins
Carnitine O-palmitoyltransferase 1, liver isoform (CPT1A, P50416); Long-chain fatty acid transport protein 1 (SLC27A1, Q6PCB7); Mitochondrial carnitine/acylcarnitine carrier protein (SLC25A20, O43772); Long-chain-fatty-acid--CoA ligase 1 (ACSL1, P33121); Acetyl-CoA carboxylase 1 (ACACA, Q13085); Malonyl-CoA decarboxylase, mitochondrial (MLYCD, O95822); Carnitine O-palmitoyltransferase 2, mitochondrial (CPT2, P23786); Carnitine O-acetyltransferase (CRAT, P43155); Transporter

## Genes in the diagram
SLC22A5

## Compounds and other labels in the diagram
Acetyl-CoA; Adenosine monophosphate; Adenosine triphosphate; Biotin; Carbon dioxide; Coenzyme A; Fatty Acids; L-Acetylcarnitine; L-Carnitine; Magnesium; Malonyl-CoA; Manganese; Pyrophosphate

## Reactions among these elements
1. Malonyl-CoA => Acetyl-CoA + Carbon dioxide; catalysed by Malonyl-CoA decarboxylase, mitochondrial (MLYCD)
2. Acetyl-CoA + L-Carnitine <=> L-Acetylcarnitine + Coenzyme A; catalysed by Carnitine O-acetyltransferase (CRAT)
3. L-Acetylcarnitine + L-Carnitine => Acetyl-CoA + Coenzyme A; catalysed by Carnitine O-acetyltransferase (CRAT)
4. Acetyl-CoA => Malonyl-CoA; catalysed by Acetyl-CoA carboxylase 1 (ACACA)

## References
PMID 1607358, PMID 8584017, PMID 14702039, PMID 12189492, PMID 7892212

Pathway: Acylcarnitine (2E)-Undec-2-enedioylcarnitine (SMP0123966, PW125422)